Pathway: Lysine degradation - Lutzomyia longipalpis
KEGG pathway lll00310
Organism: Lutzomyia longipalpis (Eukaryotes > Animals > Insects > Diptera)
Derived from the reference map by orthology, which does not show that the pathway is active here.
Only part of this genome's gene assignments is listed here.
Class: Metabolism > Amino acid metabolism

Lysine degradation, lysine => saccharopine => acetoacetyl-CoA (module M00032, partly present)
1) L-Lysine => N6-(L-1,3-Dicarboxypropyl)-L-lysine. N6-(L-1,3-Dicarboxypropyl)-L-lysine + NADP+ + H2O <=> L-Lysine + 2-Oxoglutarate + NADPH + H+ (R00716, EC 1.5.1.8). Catalysed by alpha-aminoadipic semialdehyde synthase: LKRSDH (129791156).
2) N6-(L-1,3-Dicarboxypropyl)-L-lysine <=> L-2-Aminoadipate 6-semialdehyde. N6-(L-1,3-Dicarboxypropyl)-L-lysine + NAD+ + H2O <=> L-Glutamate + L-2-Aminoadipate 6-semialdehyde + NADH + H+ (R02313, EC 1.5.1.9). Catalysed by alpha-aminoadipic semialdehyde synthase: LKRSDH.
3) L-2-Aminoadipate 6-semialdehyde => L-2-Aminoadipate. L-2-Aminoadipate 6-semialdehyde + NAD+ + H2O <=> L-2-Aminoadipate + NADH + H+ (R03102, EC 1.2.1.31). Catalysed by aldehyde dehydrogenase family 7 member A1: Aldh7A1 (129789809). Alternatively: L-2-Aminoadipate 6-semialdehyde + NADP+ + H2O <=> L-2-Aminoadipate + NADPH + H+ (R03103, EC 1.2.1.31). Catalysed by aldehyde dehydrogenase family 7 member A1: Aldh7A1.
4) L-2-Aminoadipate <=> 2-Oxoadipate. Reaction R01939.
5) 2-Oxoadipate + Enzyme N6-(lipoyl)lysine => [Dihydrolipoyllysine-residue succinyltransferase] S-glutaryldihydrolipoyllysine. 2-Oxoadipate + Enzyme N6-(lipoyl)lysine <=> [Dihydrolipoyllysine-residue succinyltransferase] S-glutaryldihydrolipoyllysine + CO2 (R01940, EC 1.2.4.-). Catalysed by 2-oxoadipate dehydrogenase E1 component: 129788965. Alternatively: 2-Oxoadipate + Thiamin diphosphate <=> 4-Carboxy-1-hydroxybutyryl-ThPP + CO2 (R13166, EC 1.2.4.-). Catalysed by 2-oxoadipate dehydrogenase E1 component: 129788965. Then: 4-Carboxy-1-hydroxybutyryl-ThPP + Enzyme N6-(lipoyl)lysine <=> [Dihydrolipoyllysine-residue succinyltransferase] S-glutaryldihydrolipoyllysine + Thiamin diphosphate (R13167, EC 1.2.4.-). Catalysed by 2-oxoadipate dehydrogenase E1 component: 129788965.
6) [Dihydrolipoyllysine-residue succinyltransferase] S-glutaryldihydrolipoyllysine => Glutaryl-CoA. Glutaryl-CoA + Enzyme N6-(dihydrolipoyl)lysine <=> CoA + [Dihydrolipoyllysine-residue succinyltransferase] S-glutaryldihydrolipoyllysine (R02571, EC 2.3.1.61). Catalysed by 2-oxoglutarate dehydrogenase E2 component (dihydrolipoamide succinyltransferase): 129790701.
* Alternative to steps 5-6: 2-Oxoadipate => Glutaryl-CoA. 2-Oxoadipate + CoA + NAD+ <=> Glutaryl-CoA + CO2 + NADH + H+ (R01933, EC 1.2.1.-). Catalysed by dihydrolipoyl dehydrogenase: 129794906; 2-oxoglutarate dehydrogenase E2 component (dihydrolipoamide succinyltransferase): 129790701; 2-oxoadipate dehydrogenase E1 component: 129788965.
7) New starting compound: Enzyme N6-(dihydrolipoyl)lysine => Enzyme N6-(lipoyl)lysine. Enzyme N6-(dihydrolipoyl)lysine + NAD+ <=> Enzyme N6-(lipoyl)lysine + NADH + H+ (R07618, EC 1.8.1.4). Catalysed by dihydrolipoyl dehydrogenase: 129794906.
8) From the product of step 6: Glutaryl-CoA => Crotonoyl-CoA. Glutaryl-CoA + Electron-transferring flavoprotein <=> Crotonoyl-CoA + Reduced electron-transferring flavoprotein + CO2 (R02488, EC 1.3.8.6). Catalysed by glutaryl-CoA dehydrogenase: 129788642.
9) Crotonoyl-CoA => (S)-3-Hydroxybutanoyl-CoA. (S)-3-Hydroxybutanoyl-CoA <=> Crotonoyl-CoA + H2O (R03026, EC 4.2.1.17). Catalysed by enoyl-CoA hydratase: Echs1 (129795671); enoyl-CoA hydratase / long-chain 3-hydroxyacyl-CoA dehydrogenase: Mtpalpha (129789321).
10) (S)-3-Hydroxybutanoyl-CoA <=> Acetoacetyl-CoA. Reaction R01975.

Further reactions
* Protein lysine => Procollagen 5-hydroxy-L-lysine. Protein lysine + 2-Oxoglutarate + Oxygen <=> Procollagen 5-hydroxy-L-lysine + Succinate + CO2 (R03376, EC 1.14.11.4). Catalysed by procollagen-lysine,2-oxoglutarate 5-dioxygenase, invertebrate: Plod (129797483).
* Procollagen 5-hydroxy-L-lysine => 5-(D-Galactosyloxy)-L-lysine-procollagen. UDP-alpha-D-galactose + Procollagen 5-hydroxy-L-lysine <=> UDP + 5-(D-Galactosyloxy)-L-lysine-procollagen (R03380, EC 2.4.1.50). Catalysed by collagen beta-1,O-galactosyltransferase: 129795521.
* L-Hydroxylysine => 5-Phosphooxy-L-lysine. GTP + L-Hydroxylysine <=> GDP + 5-Phosphooxy-L-lysine (R03378, EC 2.7.1.81). Catalysed by hydroxylysine kinase: 129789400.
* Protein lysine => Protein N6-methyl-L-lysine. Protein lysine + S-Adenosyl-L-methionine <=> Protein N6-methyl-L-lysine + S-Adenosyl-L-homocysteine (R03875, EC 2.1.1.354, 2.1.1.355, 2.1.1.356, 2.1.1.357, 2.1.1.359, 2.1.1.360, 2.1.1.361, 2.1.1.367, 2.1.1.60). Catalysed by [histone H3]-lysine9 N-methyltransferase (ecotropic virus integration site 1 protein): 129788958; [histone H3]-lysine4 N-trimethyltransferase ASH1L: ash1 (129797421); [histone H3]-lysine4 N-trimethyltransferase MLL1: trx (129787494); [histone H3]-lysine9 N-trimethyltransferase SUV39H: 129794822; [histone H3]-lysine9 N-trimethyltransferase EHMT: G9a (129795842); [histone H3]-lysine4 N-trimethyltransferase SETD1: Set1 (129797164); [histone H3]-lysine36 N-trimethyltransferase: Set2 (129795391); [histone H3]-lysine4/36 N-trimethyltransferase SMYD: Smyd3 (129786367); [histone H3]-lysine79 N-trimethyltransferase: gpp (129796470); [histone H4]-lysine20 N-methyltransferase SETD8: Set8 (129787111); [histone H3]-lysine27 N-trimethyltransferase EZH2: E(z) (129796389); [histone H3]-lysine36 N-dimethyltransferase SETMAR: 129787273; calmodulin-lysine N-methyltransferase: 129788888.
* Protein N6-methyl-L-lysine => Protein N6,N6-dimethyl-L-lysine. S-Adenosyl-L-methionine + Protein N6-methyl-L-lysine <=> S-Adenosyl-L-homocysteine + Protein N6,N6-dimethyl-L-lysine (R04866, EC 2.1.1.354, 2.1.1.355, 2.1.1.356, 2.1.1.357, 2.1.1.359, 2.1.1.360, 2.1.1.362, 2.1.1.60). Catalysed by [histone H3]-lysine4 N-trimethyltransferase ASH1L: ash1; [histone H3]-lysine4 N-trimethyltransferase MLL1: trx; [histone H3]-lysine9 N-trimethyltransferase SUV39H: 129794822; [histone H3]-lysine9 N-trimethyltransferase EHMT: G9a; [histone H3]-lysine4 N-trimethyltransferase SETD1: Set1; [histone H3]-lysine36 N-trimethyltransferase: Set2; [histone H3]-lysine4/36 N-trimethyltransferase SMYD: Smyd3; [histone H3]-lysine79 N-trimethyltransferase: gpp; [histone H4]-N-methyl-L-lysine20 N-methyltransferase: Hmt4-20 (129791192); [histone H3]-lysine27 N-trimethyltransferase EZH2: E(z); [histone H3]-lysine36 N-dimethyltransferase SETMAR: 129787273; calmodulin-lysine N-methyltransferase: 129788888.
* Protein N6,N6-dimethyl-L-lysine => Protein N6,N6,N6-trimethyl-L-lysine. S-Adenosyl-L-methionine + Protein N6,N6-dimethyl-L-lysine <=> S-Adenosyl-L-homocysteine + Protein N6,N6,N6-trimethyl-L-lysine (R04867, EC 2.1.1.354, 2.1.1.355, 2.1.1.356, 2.1.1.359, 2.1.1.360, 2.1.1.366, 2.1.1.60). Catalysed by [histone H3]-lysine4 N-trimethyltransferase ASH1L: ash1; [histone H3]-lysine4 N-trimethyltransferase MLL1: trx; [histone H3]-lysine9 N-trimethyltransferase SUV39H: 129794822; [histone H3]-lysine9 N-trimethyltransferase EHMT: G9a; [histone H3]-N6,N6-dimethyl-lysine9 N-methyltransferase: egg (129793638); [histone H3]-lysine4 N-trimethyltransferase SETD1: Set1; [histone H3]-lysine36 N-trimethyltransferase: Set2; [histone H3]-lysine4/36 N-trimethyltransferase SMYD: Smyd3; [histone H3]-lysine79 N-trimethyltransferase: gpp; [histone H3]-lysine27 N-trimethyltransferase EZH2: E(z); calmodulin-lysine N-methyltransferase: 129788888.
* N6,N6,N6-Trimethyl-L-lysine => (3S)-3-Hydroxy-N6,N6,N6-trimethyl-L-lysine. N6,N6,N6-Trimethyl-L-lysine + 2-Oxoglutarate + Oxygen <=> (3S)-3-Hydroxy-N6,N6,N6-trimethyl-L-lysine + Succinate + CO2 (R03451, EC 1.14.11.8). Catalysed by trimethyllysine dioxygenase: Tmlh (129794222).
* 4-Trimethylammoniobutanal => 4-Trimethylammoniobutanoate. 4-Trimethylammoniobutanal + NAD+ + H2O <=> 4-Trimethylammoniobutanoate + NADH + H+ (R03283, EC 1.2.1.3). Catalysed by aldehyde dehydrogenase family 7 member A1: Aldh7A1.
* 4-Trimethylammoniobutanoate => Carnitine. 4-Trimethylammoniobutanoate + 2-Oxoglutarate + Oxygen <=> Carnitine + Succinate + CO2 (R02397, EC 1.14.11.1). Catalysed by gamma-butyrobetaine dioxygenase: 129795641.
